Beta-alanine biosynthesis in Chionoecetes opilio

Class: Amino-acid biosynthesis. Proteins placed by automatic annotation (unreviewed entries).

Other members. Genes: DPYD (GWK47_018876, A0A8J5CJ84)
